Sulfur relay system - Mesorhizobium onobrychidis
KEGG pathway moh04122
Organism: Mesorhizobium onobrychidis (Prokaryotes > Bacteria > Alphaproteobacteria > Mesorhizobium)
Genes are placed on KEGG's reference pathway by orthology. The organism may not use every step.
Class: Genetic Information Processing > Folding, sorting and degradation

## Interactions and regulation (reference wiring, genes placed by orthology)
nifS group (nifS, IHQ72_02070 [iscS], IHQ72_23600 [iscS], IHQ72_35560 [iscS]) activates sseA.
nifS group activates IHQ72_07185 [tusA].
moaD/IHQ72_14980 [moaD] binds IHQ72_00020 [moeB].
moaD/IHQ72_14980 [moaD] activates IHQ72_25640 [MOCS2B].
nifS group activates IHQ72_00020 [moeB].

## Genes
IHQ72_02070: cysteine desulfurase [K04487; EC 2.8.1.7]
IHQ72_23600: cysteine desulfurase [K04487; EC 2.8.1.7]
nifS (IHQ72_34260): cysteine desulfurase NifS [K04487; EC 2.8.1.7]
IHQ72_35560: cysteine desulfurase [K04487; EC 2.8.1.7]
sseA (IHQ72_22265): 3-mercaptopyruvate sulfurtransferase [K01011; EC 2.8.1.1, 2.8.1.2]
IHQ72_07185: sulfurtransferase TusA family protein [K04085; EC 2.8.1.-]
mnmA (IHQ72_11435): tRNA 2-thiouridine(34) synthase MnmA [K00566; EC 2.8.1.13]
IHQ72_25640: molybdenum cofactor biosynthesis protein MoaE [K03635; EC 2.8.1.12]
moaA (IHQ72_21395): GTP 3',8-cyclase MoaA [K03639; EC 4.1.99.22]
IHQ72_14980: MoaD/ThiS family protein [K03636]
moaD (IHQ72_25645): molybdopterin converting factor subunit 1 [K03636]
IHQ72_00020: molybdopterin-synthase adenylyltransferase MoeB [K21029; EC 2.7.7.80]
moaC (IHQ72_20745): cyclic pyranopterin monophosphate synthase MoaC [K03637; EC 4.6.1.17]
moaB (IHQ72_29915): molybdenum cofactor biosynthesis protein [K03638; EC 2.7.7.75]
thiS (IHQ72_31730): sulfur carrier protein ThiS [K03154]
